NAD(+) biosynthesis in Geodermatophilus tzadiensis

Class: Cofactor biosynthesis. Proteins placed by automatic annotation (unreviewed entries).

Sub-pathway: iminoaspartate from L-aspartate (oxidase route)
Step 1 of 1: L-aspartate oxidase (EC 1.4.3.16). Genes: LY71_11764 (A0A2T0TC30)
  L-aspartate + O2 = iminosuccinate + H2O2 [RHEA:25876]

Sub-pathway: nicotinate D-ribonucleotide from nicotinate
Step 1 of 1: nicotinate phosphoribosyltransferase (EC 6.3.4.21). Genes: LY71_102283 (A0A2T0U073)
  5-phospho-alpha-D-ribose 1-diphosphate + nicotinate + ATP + H2O = nicotinate beta-D-ribonucleotide + ADP + phosphate + diphosphate [RHEA:36163]

Sub-pathway: quinolinate from L-kynurenine
Step 2 of 3: kynureninase (EC 3.7.1.3). Genes: kynU (LY71_102411, A0A2T0U098)
  L-kynurenine + H2O = anthranilate + L-alanine + H(+) [RHEA:16813]
  3-hydroxy-L-kynurenine + H2O = 3-hydroxyanthranilate + L-alanine + H(+) [RHEA:25143]

Sub-pathway: nicotinate D-ribonucleotide from quinolinate
Step 1 of 1: nicotinate-nucleotide diphosphorylase (carboxylating) (EC 2.4.2.19). Genes: LY71_11765 (A0A2T0TC19)
  nicotinate beta-D-ribonucleotide + CO2 + diphosphate = quinolinate + 5-phospho-alpha-D-ribose 1-diphosphate + 2 H(+) [RHEA:12733]

Sub-pathway: deamido-NAD(+) from nicotinate D-ribonucleotide
Step 1 of 1: nicotinate-nucleotide adenylyltransferase (EC 2.7.7.18). Genes: nadD (LY71_11876, A0A2T0T910)
  nicotinate beta-D-ribonucleotide + ATP + H(+) = deamido-NAD(+) + diphosphate [RHEA:22860]

Sub-pathway: NAD(+) from deamido-NAD(+) (L-Gln route)
Step 1 of 1: NAD(+) synthase (glutamine-hydrolyzing) (EC 6.3.5.1). Genes: nadE (LY71_11498, A0A2T0TP09)
  deamido-NAD(+) + L-glutamine + ATP + H2O = L-glutamate + AMP + diphosphate + NAD(+) + H(+) [RHEA:24384]

Not placed at a step:
Other members. Genes: LY71_11448 (A0A2T0TP33)
